# Mismatch repair - Polynucleobacter duraquae
KEGG pathway pdq03430
Organism: Polynucleobacter duraquae (Prokaryotes > Bacteria > Betaproteobacteria > Polynucleobacter)
Genes are placed on KEGG's reference pathway by orthology. The organism may not use every step.
Class: Genetic Information Processing > Replication and repair

DNA mismatch repair (MMR) is a highly conserved biological pathway that plays a key role in maintaining genomic stability. MMR corrects DNA mismatches generated during DNA replication, thereby preventing mutations from becoming permanent in dividing cells. MMR also suppresses homologous recombination and was recently shown to play a role in DNA damage signaling. Defects in MMR are associated with genome-wide instability, predisposition to certain types of cancer including HNPCC, resistance to certain chemotherapeutic agents, and abnormalities in meiosis and sterility in mammalian systems. The Escherichia coli MMR pathway has been extensively studied and is well characterized. In E. coli, the mismatch-activated MutS-MutL-ATP complex licenses MutH to incise the nearest unmethylated GATC sequence. UvrD and an exonuclease generate a gap. This gap is filled by pol III and DNA ligase. The GATC sites are then methylated by Dam. Several human MMR proteins have been identified based on their homology to E. coli MMR proteins. These include human homologs of MutS and MutL. Although E. coli MutS and MutL proteins are homodimers, human MutS and MutL homologs are heterodimers. The role of hemimethylated dGATC sites as a signal for strand discrimination is not conserved from E. coli to human. Human MMR is presumed to be nick-directed in vivo, and is thought to discriminate daughter and template strands using a strand-specific nick.

Genes:
- CL55_00017100: Superfamily I DNA and RNA helicase [K03657; EC 5.6.2.4]
- CL55_00002980: exodeoxyribonuclease VII, large subunit [K03601; EC 3.1.11.6]
- CL55_00017010: exodeoxyribonuclease VII, small subunit [K03602; EC 3.1.11.6]
- CL55_00012230: DNA polymerase III, epsilon subunit and related 3'-5' exonuclease [K10857; EC 3.1.11.-]
- CL55_00014310: single-stranded-DNA-specific exonuclease RecJ [K07462; EC 3.1.-.-]
- CL55_00018880: single stranded DNA-binding protein (ssb) [K03111]
- CL55_00005210: DNA-directed DNA polymerase III (polc) [K02337; EC 2.7.7.7]
- CL55_00000020: DNA polymerase III, beta subunit [K02338; EC 2.7.7.7]
- CL55_00012060: DNA polymerase III, subunit gamma and tau [K02343; EC 2.7.7.7]
- CL55_00002390: DNA polymerase III, delta subunit [K02340; EC 2.7.7.7]
- CL55_00010650: DNA polymerase III, delta prime subunit [K02341; EC 2.7.7.7]
- CL55_00007750: DNA polymerase III, epsilon subunit, Proteobacterial [K02342; EC 2.7.7.7]
- CL55_00014730: exonuclease, DNA polymerase III, epsilon subunit family [K02342; EC 2.7.7.7]
- CL55_00018190: DNA polymerase III, epsilon subunit and related 3'-5' exonuclease [K02342; EC 2.7.7.7]
- CL55_00005380: DNA polymerase III, chi subunit [K02339; EC 2.7.7.7]
- CL55_00014130: DNA ligase, NAD-dependent [K01972; EC 6.5.1.2]
